One subsystem of AGORA2 Veillonella magna DSM 19857, a genome-scale metabolic model of Veillonella magna DSM 19857, version 2.01: 7 reactions and 8 genes.

1. Acetylornithine deacetylase, reversible, EC 3.5.1.14, 3.5.1.16
   N(2)-acetyl-L-ornithine + H2O <=> Acetate + Ornithine  (cytosol)
   Genes: G344_RS0105435

2. ornithine carbamoyltransferase, EC 2.1.3.3
   Carbamoyl phosphate + Ornithine <=> L-citrulline + H+ + phosphate  (cytosol)
   Genes: G344_RS0100020 or G344_RS0105430

3. Ornithine Decarboxylase, EC 4.1.1.17
   H+ + Ornithine => CO2 + Putrescine  (cytosol)
   Genes: G344_RS0103080

4. Spermidine Synthase, EC 2.5.1.16
   S-Adenosylmethioninamine + Putrescine => 5-Methylthioadenosine + H+ + Spermidine  (cytosol)
   Genes: G344_RS0104110 or G344_RS0106570

5. N-acetyl-g-glutamyl-phosphate reductase, EC 1.2.1.38
   2-acetamido-5-oxopentanoate + NADP+ + phosphate <=> N-acetyl-L-gamma-glutamyl phosphate(3-) + H+ + NADPH  (cytosol)
   Genes: G344_RS0100025

6. Arginase, EC 3.5.3.1
   L-arginine + H2O => Ornithine + Urea  (cytosol)
   Genes: G344_RS10510

7. L-Glutamate 5-Semialdehyde Dehydratase (Spontaneous)
   L-Glutamate 5-semialdehyde => 1-Pyrroline-5-carboxylate + H2O + H+  (cytosol)

Subsystem: Urea cycle